A KEGG organism pathway
Organism: Exaiptasia diaphana (Aiptasia) (Eukaryotes > Animals > other Eumetazoa > Cnidarians)
The steps and any description are KEGG's general ones. This genome's genes are matched to them by orthology.
Only part of this genome's gene assignments is listed here.

Reaction sequence 1
1. Glycine => 5-Aminolevulinate. Succinyl-CoA + Glycine <=> 5-Aminolevulinate + CoA + CO2 (R00830, EC 2.3.1.37). Catalysed by 5-aminolevulinate synthase: 110243027.
2. 5-Aminolevulinate => Porphobilinogen. 2 5-Aminolevulinate <=> Porphobilinogen + 2 H2O (R00036, EC 4.2.1.24). Catalysed by porphobilinogen synthase: 110239702.
3. Porphobilinogen => Hydroxymethylbilane. 4 Porphobilinogen + H2O <=> Hydroxymethylbilane + 4 Ammonia (R00084, EC 2.5.1.61). Catalysed by hydroxymethylbilane synthase: 110241029.
4. Hydroxymethylbilane => Uroporphyrinogen III. Hydroxymethylbilane <=> Uroporphyrinogen III + H2O (R03165, EC 4.2.1.75). Catalysed by uroporphyrinogen-III synthase: 110238583.
5. Uroporphyrinogen III => Coproporphyrinogen III. Uroporphyrinogen III <=> Coproporphyrinogen III + 4 CO2 (R03197, EC 4.1.1.37). Catalysed by uroporphyrinogen decarboxylase: 110234722.
6. Coproporphyrinogen III => Protoporphyrinogen IX. Coproporphyrinogen III + Oxygen <=> Protoporphyrinogen IX + 2 CO2 + 2 H2O (R03220, EC 1.3.3.3). Catalysed by coproporphyrinogen III oxidase: 110254433.
7. Protoporphyrinogen IX => Protoporphyrin. Protoporphyrinogen IX + 3 Oxygen <=> Protoporphyrin + 3 Hydrogen peroxide (R03222, EC 1.3.3.4). Catalysed by protoporphyrinogen/coproporphyrinogen III oxidase: 110246083.
8. Protoporphyrin => Heme. Protoporphyrin + Fe2+ <=> Heme + 2 H+ (R00310, EC 4.98.1.1). Catalysed by protoporphyrin/coproporphyrin ferrochelatase: 110234140.

Reaction sequence 2 (genes listed for only part of it)
1. L-Glutamyl-tRNA(Glu) => (S)-4-Amino-5-oxopentanoate. Reaction R04109.
2. (S)-4-Amino-5-oxopentanoate => 5-Aminolevulinate. Reaction R02272.
3. 5-Aminolevulinate => Porphobilinogen. Reaction R00036 (110239702), as in step 2 of reaction sequence 1.
4. Porphobilinogen => Hydroxymethylbilane. Reaction R00084 (110241029), as in step 3 of reaction sequence 1.
5. Hydroxymethylbilane => Uroporphyrinogen III. Reaction R03165 (110238583), as in step 4 of reaction sequence 1.
6. Uroporphyrinogen III => Coproporphyrinogen III. Reaction R03197 (110234722), as in step 5 of reaction sequence 1.
7. Coproporphyrinogen III => Coproporphyrin III. Coproporphyrinogen III + 3 Oxygen <=> Coproporphyrin III + 3 Hydrogen peroxide (R04178, EC 1.3.3.15). Catalysed by protoporphyrinogen/coproporphyrinogen III oxidase: 110246083.
8. Coproporphyrin III => Fe-coproporphyrin III. Fe-coproporphyrin III + 2 H+ <=> Coproporphyrin III + Fe2+ (R11329, EC 4.99.1.9). Catalysed by protoporphyrin/coproporphyrin ferrochelatase: 110234140.
9. Fe-coproporphyrin III => Heme. Reaction R11522.

Further reactions
- L-Glutamate => L-Glutamyl-tRNA(Glu). tRNA(Glu) + L-Glutamate + ATP <=> L-Glutamyl-tRNA(Glu) + Diphosphate + AMP (R05578, EC 6.1.1.17). Catalysed by bifunctional glutamyl/prolyl-tRNA synthetase: 110254625.
- Cob(II)yrinate a,c diamide => Adenosyl cobyrinate a,c diamide. 2 ATP + 2 Cob(II)yrinate a,c diamide + [Reduced NADPH---hemoprotein reductase] <=> 2 Triphosphate + 2 Adenosyl cobyrinate a,c diamide + [Oxidized NADPH---hemoprotein reductase] (R12184, EC 2.5.1.17). Catalysed by cob(I)alamin adenosyltransferase: 110252365.
- Cob(I)yrinate a,c diamide => Adenosyl cobyrinate a,c diamide. Cob(I)yrinate a,c diamide + ATP <=> Adenosyl cobyrinate a,c diamide + Triphosphate (R05220, EC 2.5.1.17). Catalysed by cob(I)alamin adenosyltransferase: 110252365.
- Uroporphyrinogen I => Coproporphyrinogen I. Uroporphyrinogen I <=> Coproporphyrinogen I + 4 CO2 (R04972, EC 4.1.1.37). Catalysed by uroporphyrinogen decarboxylase: 110234722.
- Fe2+ => Fe3+. Oxygen + 4 Fe2+ + 4 H+ <=> 4 Fe3+ + 2 H2O (R00078, EC 1.16.3.1). Catalysed by ferritin heavy chain: 110240879, 110246074; hephaestin: 110245068; frataxin: 110243169.
- Biliverdin => Bilirubin. Bilirubin + NAD+ <=> Biliverdin + NADH + H+ (R02391, EC 1.3.1.24). Catalysed by biliverdin reductase / flavin reductase: 110232712, 110232713.
- Bilirubin => Bilirubin beta-diglucuronide. 2 UDP-glucuronate + Bilirubin <=> 2 UDP + Bilirubin beta-diglucuronide (R02389, EC 2.4.1.17). Catalysed by glucuronosyltransferase: 110231803, 110231828, 110231831, 110231832, 110236072, 110238592, 110243658, 110243661, 110243662, 110243672, 110244098, 110245971, 110245982, 110248246, 110252050.
- Bilirubin beta-diglucuronide => D-Urobilinogen. Bilirubin beta-diglucuronide + 2 H2O + 3 Reduced acceptor <=> D-Urobilinogen + 2 D-Glucuronate + 3 Acceptor (R04979, EC 3.2.1.31). Catalysed by beta-glucuronidase: 110232698, 110232728, 110243346, 110249784.
- Biliverdin => Bilirubin. Bilirubin + NADP+ <=> Biliverdin + NADPH + H+ (R02393, EC 1.3.1.24). Catalysed by biliverdin reductase / flavin reductase: 110232712, 110232713.
- Heme => Cytochrome c. Cytochrome c <=> Apocytochrome c + Heme (R02480, EC 4.4.1.17). Catalysed by cytochrome c heme-lyase: 110235145.
- Heme => Heme O. Heme + H2O + trans,trans-Farnesyl diphosphate <=> Heme O + Diphosphate (R07411, EC 2.5.1.141). Catalysed by heme o synthase: 110248761.
- Heme O => Heme A. Heme O + H2O + 2 Acceptor <=> Heme A + 2 Reduced acceptor (R07412, EC 1.17.99.9). Catalysed by heme a synthase: 110236233.
- Cob(I)alamin => Cobamide coenzyme. ATP + Cob(I)alamin <=> Triphosphate + Cobamide coenzyme (R01492, EC 2.5.1.17). Catalysed by cob(I)alamin adenosyltransferase: 110252365.
- Cobinamide => Adenosyl cobinamide. ATP + Cobinamide <=> Triphosphate + Adenosyl cobinamide (R07268, EC 2.5.1.17). Catalysed by cob(I)alamin adenosyltransferase: 110252365.

Name of this pathway: Porphyrin metabolism - Exaiptasia diaphana (Aiptasia)
KEGG pathway epa00860
Class: Metabolism > Metabolism of cofactors and vitamins

Modules complete in this genome
- Heme biosynthesis, animals and fungi, glycine => heme (M00868)
